Organism: Strongyloides venezuelensis. Proteins placed by automatic annotation (unreviewed entries).

Member: heparosan-N-sulfate-glucuronate 5-epimerase (EC 5.1.3.17). Genes: A0A0K0G501
  [heparosan-N-sulfate](n) = [heparan-N-sulfate](n) [RHEA:20197]
Other members. Genes: A0A0K0F9S9

Pathway: heparin biosynthesis (glycan metabolism) in Strongyloides venezuelensis.
